Teichoic acid biosynthesis in Planococcus massiliensis

Class: Cell wall biogenesis. Proteins placed by automatic annotation (unreviewed entries).

Member: N-acetylglucosaminyldiphosphoundecaprenol N-acetyl-beta-D-mannosaminyltransferase (EC 2.4.1.187). Genes: tagA (BN1080_00908, A0A098EI87)
  UDP-N-acetyl-alpha-D-mannosamine + N-acetyl-alpha-D-glucosaminyl-di-trans,octa-cis-undecaprenyl diphosphate = N-acetyl-beta-D-mannosaminyl-(1->4)-N-acetyl-alpha-D-glucosaminyl di-trans,octa-cis-undecaprenyl diphosphate + UDP + H(+) [RHEA:16053]
